Organism: Amycolatopsis vancoresmycina DSM 44592. Proteins placed by automatic annotation (unreviewed entries).

Sub-pathway: 5-phospho-alpha-D-ribose 1-diphosphate from D-ribose 5-phosphate (route I)
Step 1 of 1: ribose-phosphate diphosphokinase (EC 2.7.6.1). Genes: prs (H480_05894, R1IAI4)
  D-ribose 5-phosphate + ATP = 5-phospho-alpha-D-ribose 1-diphosphate + AMP + H(+) [RHEA:15609]

Pathway: 5-phospho-alpha-D-ribose 1-diphosphate biosynthesis (metabolic intermediate biosynthesis) in Amycolatopsis vancoresmycina DSM 44592.
